One subsystem of AGORA2 Parabacteroides johnsonii CL02T12C29, a genome-scale metabolic model of Parabacteroides johnsonii CL02T12C29, version 2.01: 12 reactions and 15 genes.
Reactions are grouped by the subsystem they have in other AGORA2 strains.

- N6-(1,2-Dicarboxyethyl)-AMP ⇌ AMP + Fumarate in the cytoplasm. adenylsuccinate lyase (EC 4.3.2.2), encoded by HMPREF1077_RS01905 or WP_008154377.1 or HMPREF1077_RS01905 or WP_008154377.1.
- (S)-2-[5-Amino-1-(5-phospho-D-ribosyl)imidazole-4-carboxamido]succinate ⇌ 5-Amino-1-(5-Phospho-D-ribosyl)imidazole-4-carboxamide + Fumarate in the cytoplasm. adenylosuccinate lyase (EC 4.3.2.2), encoded by HMPREF1077_RS01905 or WP_008154377.1 or HMPREF1077_RS01905 or WP_008154377.1.
- 10-Formyltetrahydrofolate + 5-Amino-1-(5-Phospho-D-ribosyl)imidazole-4-carboxamide ⇌ 5-Formamido-1-(5-phospho-D-ribosyl)imidazole-4-carboxamide + 5,6,7,8-Tetrahydrofolate in the cytoplasm. Phosphoribosylaminoimidazolecarboxamide Formyltransferase (EC 2.1.2.3), encoded by 999419.3.1128_12.peg or 999419.3.3603_12.peg.
- H2O + IMP ⇌ 5-Formamido-1-(5-phospho-D-ribosyl)imidazole-4-carboxamide in the cytoplasm. IMP Cyclohydrolase (EC 2.1.2.3, 3.5.4.10), encoded by 999419.3.1128_12.peg.
- L-glutamine + H2O + 5-Phospho-alpha-D-ribose 1-diphosphate → L-glutamate + Diphosphate + 5-Phospho-beta-D-ribosylamine in the cytoplasm. Glutamine Phosphoribosyldiphosphate Amidotransferase (EC 2.4.2.14), encoded by 999419.3.1290.peg or 999419.3.2618.peg.
- ATP + Glycine + 5-Phospho-beta-D-ribosylamine → ADP + N1-(5-Phospho-D-ribosyl)glycinamide + H+ + phosphate in the cytoplasm. phosphoribosylglycinamide synthetase (EC 6.3.4.13), encoded by 999419.3.1586.peg.
- 10-Formyltetrahydrofolate + N1-(5-Phospho-D-ribosyl)glycinamide → N2-Formyl-N1-(5-phospho-D-ribosyl)glycinamide + H+ + 5,6,7,8-Tetrahydrofolate in the cytoplasm. phosphoribosylglycinamide formyltransferase, irreversible (EC 2.1.2.2), encoded by 999419.3.1514_3.peg or 999419.3.414_4.peg.
- ATP + N2-Formyl-N1-(5-phospho-D-ribosyl)glycinamide + L-glutamine + H2O → ADP + 2-(Formamido)-N1-(5-phospho-D-ribosyl)acetamidine + L-glutamate + H+ + phosphate in the cytoplasm. Phosphoribosylformylglycinamidine Synthase (EC 6.3.5.3), encoded by 999419.3.2090_5_6.peg or 999419.3.2090_5_6.peg.
- ATP + 2-(Formamido)-N1-(5-phospho-D-ribosyl)acetamidine → ADP + 5-amino-1-(5-phospho-D-ribosyl)imidazole + 2 H+ + phosphate in the cytoplasm. phosphoribosylaminoimidazole synthase (EC 6.3.3.1), encoded by 999419.3.581_8.peg.
- 5-amino-1-(5-phospho-D-ribosyl)imidazole + ATP + Bicarbonate → 5-amino-1-(5-phospho-D-ribosyl)imidazole-4-carboxylate + ADP + H+ + phosphate in the cytoplasm. Phosphoribosylaminoimidazole carboxylase (EC 4.1.1.21), encoded by 999419.3.1744_22.peg.
- 5-amino-1-(5-phospho-D-ribosyl)imidazole-4-carboxylate + L-aspartate + ATP → (S)-2-[5-Amino-1-(5-phospho-D-ribosyl)imidazole-4-carboxamido]succinate + ADP + H+ + phosphate in the cytoplasm. phosphoribosylaminoimidazolesuccinocarboxamide synthase (EC 6.3.2.6), encoded by 999419.3.656_10.peg.
- ATP + Formate + N1-(5-Phospho-D-ribosyl)glycinamide → ADP + N2-Formyl-N1-(5-phospho-D-ribosyl)glycinamide + H+ + phosphate in the cytoplasm. GAR transformylase-T (EC 2.1.2.-), encoded by WP_008154414.1 or HMPREF1077_RS02100.

Genes: HMPREF1077_RS01905, WP_008154377.1, 999419.3.1128_12.peg, 999419.3.3603_12.peg, 999419.3.1744_22.peg, 999419.3.1514_3.peg, 999419.3.414_4.peg, WP_008154414.1, HMPREF1077_RS02100, 999419.3.1290.peg, 999419.3.2618.peg, 999419.3.1586.peg, 999419.3.581_8.peg, 999419.3.656_10.peg, 999419.3.2090_5_6.peg

Subsystem: Purine synthesis